Organism: Arabidopsis thaliana
Source: MapMan bin assignment (MapMan store resource 532)

Genes assigned to this bin (1):
- AT3G51050 (FG-GAP repeat-containing protein)

MapMan bin: Vesicle trafficking > exocytic trafficking > exocytosis regulation > regulatory protein (NERD1)
Identifier: 22.4.2.3
Parent bin: Vesicle trafficking > exocytic trafficking > exocytosis regulation
